Target: Banf1
Organism: Mus musculus (translated from human by orthology)
Identifier: O54962
Protein name: Barrier-to-autointegration factor

Regulation collected from pathway and interaction resources:
1. Vrk3 (Serine/threonine-protein kinase VRK3) inhibits Banf1 [PhosphoSite, REACH, RLIMS-P, SIGNOR, Sparser, iPTMnet; PMID 16371512, 16495336, 24265311, 24600006, 24945635, 25899223, 33744941, 28927264]
2. Vrk1 (Serine/threonine-protein kinase VRK1) inhibits Banf1 [HPRD, PhosphoSite, REACH, Reactome, SIGNOR, Sparser, iPTMnet, phosphoELM; PMID 16371512, 16495336, 25899223, 28927264, 31164634, 33227657, 33744941]
3. Ppp4c (Serine/threonine-protein phosphatase 4 catalytic subunit) activates Banf1 [REACH, SIGNOR; PMID 16495336, 24265311, 32192570]
4. Vrk2 (Serine/threonine-protein kinase VRK2) inhibits Banf1 [HPRD, PhosphoSite, Reactome, SIGNOR, iPTMnet, phosphoELM; PMID 16371512, 16495336]
5. Ar (Androgen receptor) regulates transcription of Banf1 [DoRothEA-reviews, DoRothEA confidence A; PMID 17721441]
6. Phosphorylation at Thr2 by Vrk1 [HPRD, PhosphoSite, REACH, Reactome, SIGNOR, Sparser, phosphoELM; PMID 16495336, 25899223, 28927264]; Vrk2 [HPRD, PhosphoSite, Reactome, SIGNOR, phosphoELM; PMID 16495336]
7. Phosphorylation at Thr3 by Vrk1 [HPRD, PhosphoSite, REACH, Reactome, SIGNOR, Sparser, phosphoELM; PMID 16495336, 25899223, 28927264, 33744941]; Vrk2 [HPRD, PhosphoSite, Reactome, SIGNOR, phosphoELM; PMID 16495336]
8. Phosphorylation at Ser4 by Vrk1 [HPRD, PhosphoSite, REACH, Reactome, SIGNOR, Sparser, phosphoELM; PMID 16371512, 16495336, 25899223, 28927264, 31164634, 33227657, 33744941]; Ppp4c [REACH, SIGNOR; PMID 16495336, 24265311, 32192570]; Vrk2 [HPRD, PhosphoSite, Reactome, SIGNOR, phosphoELM; PMID 16371512, 16495336]; Vrk3 [PhosphoSite, REACH, RLIMS-P, SIGNOR, Sparser; PMID 25899223, 28927264]
9. Binding partners, no direction known: Banf1 [BioGRID, DIP, HINT, HPRD, IntAct, Lit-BM-17; PMID 10924106, 16155580, 17355960, 30137533, 31185657, 33021502, 33744941, 36039758, 7937898, 9783751, 9465049, 19759913]; Banf2 [HINT, HuRI; PMID 33961781]; Crx [HPRD, Lit-BM-17; PMID 12215455]; Tmpo [HINT, HPRD, Lit-BM-17, SPIKE; PMID 10393804, 22399800, 16713569]; Tmpo [HINT, HPRD, Lit-BM-17, SPIKE; PMID 10393804, 22399800, 16713569]